Organism: Oryza brachyantha
Source: MapMan bin assignment (PLAZA 5.0)

Component DDR (4):
- OB01G15120
- LOC102716390 (DDT domain-containing protein DDR4-like)
- OB05G19500
- LOC102714572 (DDT domain-containing protein DDR4-like)

Component DDW (2):
- LOC102716655 (DDT domain-containing protein DDB_G0282237-like)
- OB04G20710

MapMan bin: Chromatin organisation > nucleosome remodeling > ISWI chromatin remodeling complexes > ISWI-CDD complex
Identifier: 12.4.2.4
Parent bin: Chromatin organisation > nucleosome remodeling > ISWI chromatin remodeling complexes
Child terms with annotated genes: Chromatin organisation > nucleosome remodeling > ISWI chromatin remodeling complexes > ISWI-CDD complex > component DDR (4); Chromatin organisation > nucleosome remodeling > ISWI chromatin remodeling complexes > ISWI-CDD complex > component DDW (2)
